Phosphatidylglycerol biosynthesis in Zhongshania aliphaticivorans

Class: Phospholipid metabolism. Proteins placed by automatic annotation (unreviewed entries).

Sub-pathway: phosphatidylglycerol from CDP-diacylglycerol
Step 2 of 2: phosphatidylglycerophosphatase (EC 3.1.3.27). Genes: pgpA (IHBHHGIJ_00117, A0A5S9N818)
  a 1,2-diacyl-sn-glycero-3-phospho-(1'-sn-glycero-3'-phosphate) + H2O = a 1,2-diacyl-sn-glycero-3-phospho-(1'-sn-glycerol) + phosphate [RHEA:33751]
